Monobactam biosynthesis - Pantoea allii
KEGG pathway palt00261
Organism: Pantoea allii (Prokaryotes > Bacteria > Enterobacteria > Pantoea)
Derived from the reference map by orthology, which does not show that the pathway is active here.
Only part of this genome's gene assignments is listed here.
Class: Metabolism > Biosynthesis of other secondary metabolites

Reactions:
  L-Aspartate => 4-Phospho-L-aspartate. ATP + L-Aspartate <=> ADP + 4-Phospho-L-aspartate (R00480, EC 2.7.2.4). Catalysed by aspartate kinase: lysC (ACRPH8_20680); bifunctional aspartokinase / homoserine dehydrogenase 1: thrA (ACRPH8_18690).
  Sulfate => Adenylyl sulfate. ATP + Sulfate <=> Diphosphate + Adenylyl sulfate (R00529, EC 2.7.7.4). Catalysed by sulfate adenylyltransferase subunit 1: cysN (ACRPH8_04995); sulfate adenylyltransferase subunit 2: cysD (ACRPH8_04990).
  (2S,4S)-4-Hydroxy-2,3,4,5-tetrahydrodipicolinate => 2,3,4,5-Tetrahydrodipicolinate. 2,3,4,5-Tetrahydrodipicolinate + NAD+ + H2O <=> (2S,4S)-4-Hydroxy-2,3,4,5-tetrahydrodipicolinate + NADH + H+ (R04198, EC 1.17.1.8). Catalysed by 4-hydroxy-tetrahydrodipicolinate reductase: dapB (ACRPH8_18610).
  (2S,4S)-4-Hydroxy-2,3,4,5-tetrahydrodipicolinate => 2,3,4,5-Tetrahydrodipicolinate. 2,3,4,5-Tetrahydrodipicolinate + NADP+ + H2O <=> (2S,4S)-4-Hydroxy-2,3,4,5-tetrahydrodipicolinate + NADPH + H+ (R04199, EC 1.17.1.8). Catalysed by 4-hydroxy-tetrahydrodipicolinate reductase: dapB.

Other genes on the map:
  asd (ACRPH8_01730): aspartate-semialdehyde dehydrogenase [K00133; EC 1.2.1.11]
